AMP biosynthesis via salvage pathway in Arabis alpina

Class: Purine metabolism. Proteins placed by automatic annotation (unreviewed entries).

Sub-pathway: AMP from adenine
Step 1 of 1: adenine phosphoribosyltransferase (EC 2.4.2.7). Genes: AALP_Aa8g108700 (A0A087G693), AALP_Aa7g052500 (A0A087GG12), AALP_Aa7g073200 (A0A087GGI0), AALP_Aa6g184400 (A0A087GQ25)
  AMP + diphosphate = 5-phospho-alpha-D-ribose 1-diphosphate + adenine [RHEA:16609]

Sub-pathway: AMP from adenosine
Step 1 of 1: adenosine kinase (EC 2.7.1.20). Genes: AALP_Aa8g024100 (A0A087G4I0), AALP_Aa3g105500 (A0A087H8C1)
  adenosine + ATP = AMP + ADP + H(+) [RHEA:20824]
